Thiamine diphosphate biosynthesis in Anaerotalea alkaliphila

Class: Cofactor biosynthesis. Proteins placed by automatic annotation (unreviewed entries).

Sub-pathway: 4-methyl-5-(2-phosphoethyl)-thiazole from 5-(2-hydroxyethyl)-4-methylthiazole
Step 1 of 1: hydroxyethylthiazole kinase (EC 2.7.1.50). Genes: thiM (GXN74_06735, A0A7X5HVX9)
  5-(2-hydroxyethyl)-4-methylthiazole + ATP = 4-methyl-5-(2-phosphooxyethyl)-thiazole + ADP + H(+) [RHEA:24212]

Sub-pathway: thiamine phosphate from 4-amino-2-methyl-5-diphosphomethylpyrimidine and 4-methyl-5-(2-phosphoethyl)-thiazole
Step 1 of 1: thiamine phosphate synthase (EC 2.5.1.3). Genes: thiE (GXN74_06730, A0A7X5HVI6)
  2-[(2R,5Z)-2-carboxy-4-methylthiazol-5(2H)-ylidene]ethyl phosphate + 4-amino-2-methyl-5-(diphosphooxymethyl)pyrimidine + 2 H(+) = thiamine phosphate + CO2 + diphosphate [RHEA:47844]
  4-methyl-5-(2-phosphooxyethyl)-thiazole + 4-amino-2-methyl-5-(diphosphooxymethyl)pyrimidine + H(+) = thiamine phosphate + diphosphate [RHEA:22328]
  2-(2-carboxy-4-methylthiazol-5-yl)ethyl phosphate + 4-amino-2-methyl-5-(diphosphooxymethyl)pyrimidine + 2 H(+) = thiamine phosphate + CO2 + diphosphate [RHEA:47848]

Not placed at a step:
Member: tRNA uracil 4-sulfurtransferase (EC 2.8.1.4). Genes: thiI (GXN74_10740, A0A7X5HX03)
  [ThiI sulfur-carrier protein]-S-sulfanyl-L-cysteine + a uridine in tRNA + 2 reduced [2Fe-2S]-[ferredoxin] + ATP + H(+) = [ThiI sulfur-carrier protein]-L-cysteine + a 4-thiouridine in tRNA + 2 oxidized [2Fe-2S]-[ferredoxin] + AMP + diphosphate [RHEA:24176]
  [ThiS sulfur-carrier protein]-C-terminal Gly-Gly-AMP + S-sulfanyl-L-cysteinyl-[cysteine desulfurase] + AH2 = [ThiS sulfur-carrier protein]-C-terminal-Gly-aminoethanethioate + L-cysteinyl-[cysteine desulfurase] + A + AMP + 2 H(+) [RHEA:43340]
Member: phosphomethylpyrimidine synthase (EC 4.1.99.17). Genes: thiC (GXN74_06740, A0A7X5HVI4)
  5-amino-1-(5-phospho-beta-D-ribosyl)imidazole + S-adenosyl-L-methionine = 4-amino-2-methyl-5-(phosphooxymethyl)pyrimidine + CO + 5'-deoxyadenosine + formate + L-methionine + 3 H(+) [RHEA:24840]
Member: thiazole synthase (EC 2.8.1.10). Genes: GXN74_12900 (A0A7X5HY35)
  [ThiS sulfur-carrier protein]-C-terminal-Gly-aminoethanethioate + 2-iminoacetate + 1-deoxy-D-xylulose 5-phosphate = [ThiS sulfur-carrier protein]-C-terminal Gly-Gly + 2-[(2R,5Z)-2-carboxy-4-methylthiazol-5(2H)-ylidene]ethyl phosphate + 2 H2O + H(+) [RHEA:26297]
